CTP biosynthesis via de novo pathway in Flavobacterium caeni

Class: Pyrimidine metabolism. Proteins placed by automatic annotation (unreviewed entries).

Sub-pathway: UDP from UMP (UMPK route)
Step 1 of 1: UMP kinase (EC 2.7.4.22). Genes: pyrH (SAMN02927903_01427, A0A1G5G3Z2)
  UMP + ATP = UDP + ADP [RHEA:24400]

Sub-pathway: CTP from UDP
Step 2 of 2: CTP synthase (glutamine hydrolyzing) (EC 6.3.4.2). Genes: pyrG (SAMN02927903_02761, A0A1G5JKP0)
  UTP + L-glutamine + ATP + H2O = CTP + L-glutamate + ADP + phosphate + 2 H(+) [RHEA:26426]
  L-glutamine + H2O = L-glutamate + NH4(+) [RHEA:15889]
  UTP + NH4(+) + ATP = CTP + ADP + phosphate + 2 H(+) [RHEA:16597]
